RNA biosynthesis > RNA polymerase II-dependent transcription > transcription initiation > TATA box-binding protein (TBP) regulation > NC2 regulator heterodimer > component alpha
Prasinoderma coloniale, MapMan bin assignment (PLAZA 5.0)

Identifier: 15.3.3.6.1.1
Parent bin: RNA biosynthesis > RNA polymerase II-dependent transcription > transcription initiation > TATA box-binding protein (TBP) regulation > NC2 regulator heterodimer

Genes assigned to this bin (1):
- PRCOL_00001661
